Isopentenyl diphosphate biosynthesis via mevalonate pathway in Methanolobus tindarius DSM 2278

Class: Isoprenoid biosynthesis. Proteins placed by automatic annotation (unreviewed entries).

Sub-pathway: isopentenyl diphosphate from (R)-mevalonate
Step 1 of 3: mevalonate kinase (EC 2.7.1.36). Genes: mvk (MettiDRAFT_2390, W9DZV4)
  (R)-mevalonate + ATP = (R)-5-phosphomevalonate + ADP + H(+) [RHEA:17065]
